# Vesicle trafficking > post-Golgi trafficking > target membrane fusion > membrane fusion complexes > Qb-type SNARE components > NPSN-group component

Organism: Acer truncatum
Source: MapMan bin assignment (PLAZA 5.0)

Genes assigned to this bin (2):
- Atru.chr4.3142
- Atru.chr9.1151

Identifier: 22.3.5.1.2.4
Parent bin: Vesicle trafficking > post-Golgi trafficking > target membrane fusion > membrane fusion complexes > Qb-type SNARE components
